D-alanine biosynthesis in Tepidiphilus thermophilus

Class: Amino-acid biosynthesis. Proteins placed by automatic annotation (unreviewed entries).

Sub-pathway: D-alanine from L-alanine
Step 1 of 1: alanine racemase (EC 5.1.1.1). Genes: Ga0061068_12215 (A0A0K6IYE0)
  L-alanine = D-alanine [RHEA:20249]
